Organism: Peribacillus cavernae. Proteins placed by automatic annotation (unreviewed entries).

Other members. Genes: ELQ35_05745 (A0A3S0VFD6), shc (ELQ35_17910, A0A433HF59)

Pathway: hopanoid biosynthesis (secondary metabolite biosynthesis) in Peribacillus cavernae.
